Organism: Arabidopsis thaliana
Source: MapMan bin assignment (MapMan store resource 532)

Genes assigned to this bin (2):
- AT1G26665 (Mediator complex, subunit Med10)
- MED10A (Mediator complex, subunit Med10)

MapMan bin: RNA biosynthesis > RNA polymerase II-dependent transcription > transcription co-activation > MEDIATOR complex > middle module > component MED10
Identifier: 15.3.4.4.2.4
Parent bin: RNA biosynthesis > RNA polymerase II-dependent transcription > transcription co-activation > MEDIATOR complex > middle module
